A KEGG organism pathway
Organism: Owenweeksia hongkongensis (Prokaryotes > Bacteria > Bacteroidota > Owenweeksia)
The steps and any description are KEGG's general ones. This genome's genes are matched to them by orthology.

[Reactions]
  1-Acyl-sn-glycerol 3-phosphate => Phosphatidate. Phosphatidate + CoA <=> 1-Acyl-sn-glycerol 3-phosphate + Acyl-CoA (R02241, EC 2.3.1.51). Catalysed by 1-acyl-sn-glycerol-3-phosphate acyltransferase: Oweho_0170, Oweho_0336, Oweho_2184.
  Acyl phosphate + sn-Glycerol 3-phosphate => 1-Acyl-sn-glycerol 3-phosphate. Acyl phosphate + sn-Glycerol 3-phosphate <=> 1-Acyl-sn-glycerol 3-phosphate + Orthophosphate (R12241, EC 2.3.1.275). Catalysed by acyl phosphate:glycerol-3-phosphate acyltransferase: Oweho_1307.
  1,2-Diacyl-sn-glycerol => Phosphatidate. ATP + 1,2-Diacyl-sn-glycerol <=> ADP + Phosphatidate (R02240, EC 2.7.1.107). Catalysed by diacylglycerol kinase (ATP): Oweho_0095.
  D-Glyceraldehyde <=> D-Glycerate. D-Glyceraldehyde + NAD+ + H2O <=> D-Glycerate + NADH + H+ (R01752, EC 1.2.1.3). Catalysed by aldehyde dehydrogenase (NAD+): Oweho_2057.
  Acyl-[acyl-carrier protein] => Acyl phosphate. Acyl-[acyl-carrier protein] + Orthophosphate <=> Acyl phosphate + Acyl-carrier protein (R12240, EC 2.3.1.274). Catalysed by phosphate acyltransferase: Oweho_2192.

The pathway described above: Glycerolipid metabolism - Owenweeksia hongkongensis
KEGG pathway oho00561
Class: Metabolism > Lipid metabolism
